hydroxyjasmonate sulfate biosynthesis

Organism: Cannabis sativa Purple Kush
Source: Csativa_pkCyc enzyme list, placed on PMN pathways by enzyme name (computationally predicted pathway/genome database)

Identifier: PWY-6235
Synonyms: OHJA sulfate biosynthesis; hydroxyjasmonic acid sulfate biosynthesis
Pathway class: Jasmonate Biosynthesis
Linked pathways: a jasmonate -> jasmonic acid biosynthesis; (-)-jasmonate -> jasmonic acid biosynthesis
Evidence in the reference record: experimental
References: PMID 12637544

Summary (from the reference record of this pathway):
Jasmonates are an important class of compounds, related to jasmonic acid, found in many, if not all, plant species. These compounds may participate in a number of biological processes including resistance to herbivores and some pathogens, senescence, reproductive development, and protection against ozone (reviewed in [PMID 19025383, 16807821, 17513307]). Many different jasmonate precursors and jasmonate derivatives, including trans-12-hydroxyjasmonate (12-OHJA) and a 12-hydroxyjasmonate sulfate (12-OHJA sulfate) have been identified throughout the plant kingdom [PMID 17995915]. No biological activity has been attributed to the sulfated 12-OHJA derivative. Unlike the active compound, methyl JA, a 12-hydroxyjasmonate sulfate does not inhibit germination or root elongation in tomato seedlings [PMID 17995915]. Moreover, this is not likely to be a hydrolyzable storage form of hydroxyjasmonate because the Arabidopsis genome is not predicted to encode sulfatases [PMID 12637544]. The biological relevance of 12-OHJA is more ambiguous. trans-12-hydroxyjasmonate behaves the same as a 12-hydroxyjasmonate sulfate in root growth and germination assays in tomato, suggesting that it is also biologically inactive in that species [PMID 17995915]. However, 12-OHJA can induce tuber formation in potatoes. 12-OHJA also prompts distinct sets of transcriptional changes when compared to other jasmonates in tomato [PMID 17995915]. Neither of these compounds has been functionally characterized in Arabidopsis thaliana. Two enzymes are required for this biological pathway. To date, no hydroxylase capable of catalyzing the formation of trans-12-hydroxyjasmonate or an 11-hydroxyjasmonate have been identified. But, in vitro analyses have led to the indentification of an enzyme, sulfotransferase, capable of acting on both these substrates [PMID 12637544]. As seen with other aspects of the JA biosynthetic pathway, there may be multiple levels of regulation controlling the synthesis of these compounds. For example, transcript levels of the ST2A enzyme are up-regulated by its substrate, trans-12-hydroxyjasmonate indicating a possible feed-forward loop to tightly regulate the level of free 12-OHJA in Arabidopsis thaliana [PMID 12637544].

Reaction steps:
1. a jasmonate + dioxygen + NADPH + H+ => tuberonic acid + NADP+ + H2O (EC 1.14.13.dl; RXN-10450)
   no enzyme is linked to this step in the database
2. tuberonic acid + 3'-phosphoadenylyl-sulfate => adenosine 3',5'-bisphosphate + a 12-hydroxyjasmonate sulfate + H+ (EC 2.8.2; RXN-10451)
   enzyme: 12-hydroxyjasmonate sulfotransferase, encoded by PK24886.1, PK07084.1, PK07097.1, PK02873.1, PK04656.1, PK13835.1, PK01370.1

Genes (7): PK24886.1, PK07084.1, PK07097.1, PK02873.1, PK04656.1, PK13835.1, PK01370.1
